Organism: Physcomitrium patens
Source: MapMan bin assignment (MapMan 3, cosmoss V1.6)

Genes assigned to this bin (24):
Pp1s198_140V6.1, Pp1s273_2V6.1, Pp1s72_285V6.2, Pp1s72_285V6.3, Pp1s444_8V6.1, Pp1s323_51V6.3, Pp1s120_79V6.1, Pp1s323_51V6.2, Pp1s120_79V6.2, Pp1s106_24V6.1, Pp1s323_51V6.4, Pp1s323_51V6.5, Pp1s227_18V6.1, Pp1s348_20V6.1, Pp1s67_230V6.1, Pp1s198_140V6.2, Pp1s72_285V6.1, Pp1s346_25V6.1, Pp1s114_13V6.1, Pp1s323_51V6.1, Pp1s28_283V6.1, Pp1s54_291V6.1, Pp1s120_79V6.3, Pp1s120_79V6.4

MapMan bin: Biodegradation of Xenobiotics > lactoylglutathione lyase
Identifier: 24.2
Parent bin: Biodegradation of Xenobiotics
